Pathway: Valine, leucine and isoleucine biosynthesis - Zobellia galactanivorans
KEGG pathway zga00290
Organism: Zobellia galactanivorans (Prokaryotes > Bacteria > Bacteroidota > Zobellia)
Genes are placed on KEGG's reference pathway by orthology. The organism may not use every step.
Class: Metabolism > Amino acid metabolism

Valine/isoleucine biosynthesis, pyruvate => valine / 2-oxobutanoate => isoleucine (module M00019, complete in this genome):
1) Pyruvate => (S)-2-Acetolactate. (S)-2-Acetolactate + CO2 <=> 2 Pyruvate (R00226, EC 2.2.1.6). Catalysed by acetolactate synthase I/II/III large subunit: ilvB (ZOBELLIA_4570); acetolactate synthase I/III small subunit: ilvH (ZOBELLIA_4568).
2) (S)-2-Acetolactate <=> 3-Hydroxy-3-methyl-2-oxobutanoic acid (R05071, EC 1.1.1.86). Catalysed by ketol-acid reductoisomerase: ilvC (ZOBELLIA_4567).
3) 3-Hydroxy-3-methyl-2-oxobutanoic acid <=> (R)-2,3-Dihydroxy-3-methylbutanoate. (R)-2,3-Dihydroxy-3-methylbutanoate + NADP+ <=> 3-Hydroxy-3-methyl-2-oxobutanoic acid + NADPH + H+ (R04440, EC 1.1.1.86). Catalysed by ketol-acid reductoisomerase: ilvC.
Alternative to steps 2-3: (S)-2-Acetolactate => (R)-2,3-Dihydroxy-3-methylbutanoate. (R)-2,3-Dihydroxy-3-methylbutanoate + NADP+ <=> (S)-2-Acetolactate + NADPH + H+ (R04439, EC 1.1.1.86). Catalysed by ketol-acid reductoisomerase: ilvC.
4) (R)-2,3-Dihydroxy-3-methylbutanoate => 3-Methyl-2-oxobutanoic acid. (R)-2,3-Dihydroxy-3-methylbutanoate <=> 3-Methyl-2-oxobutanoic acid + H2O (R04441, EC 4.2.1.9). Catalysed by dihydroxy-acid dehydratase: ilvD1 (ZOBELLIA_4571).
5) 3-Methyl-2-oxobutanoic acid => L-Valine. L-Valine + 2-Oxoglutarate <=> 3-Methyl-2-oxobutanoic acid + L-Glutamate (R01214, EC 2.6.1.42). Catalysed by branched-chain amino acid aminotransferase: ilvE (ZOBELLIA_2819), datA (ZOBELLIA_3959).
6) New starting compound: 2-Oxobutanoate => (S)-2-Aceto-2-hydroxybutanoate. Pyruvate + 2-Oxobutanoate <=> (S)-2-Aceto-2-hydroxybutanoate + CO2 (R08648, EC 2.2.1.6). Catalysed by acetolactate synthase I/II/III large subunit: ilvB; acetolactate synthase I/III small subunit: ilvH.
7) (S)-2-Aceto-2-hydroxybutanoate <=> (R)-3-Hydroxy-3-methyl-2-oxopentanoate (R05069, EC 1.1.1.86). Catalysed by ketol-acid reductoisomerase: ilvC.
8) (R)-3-Hydroxy-3-methyl-2-oxopentanoate <=> (R)-2,3-Dihydroxy-3-methylpentanoate. (R)-2,3-Dihydroxy-3-methylpentanoate + NADP+ <=> (R)-3-Hydroxy-3-methyl-2-oxopentanoate + NADPH + H+ (R05068, EC 1.1.1.86). Catalysed by ketol-acid reductoisomerase: ilvC.
9) (R)-2,3-Dihydroxy-3-methylpentanoate => (S)-3-Methyl-2-oxopentanoic acid. (R)-2,3-Dihydroxy-3-methylpentanoate <=> (S)-3-Methyl-2-oxopentanoic acid + H2O (R05070, EC 4.2.1.9). Catalysed by dihydroxy-acid dehydratase: ilvD1.
10) (S)-3-Methyl-2-oxopentanoic acid => L-Isoleucine. L-Isoleucine + 2-Oxoglutarate <=> (S)-3-Methyl-2-oxopentanoic acid + L-Glutamate (R02199, EC 2.6.1.42). Catalysed by branched-chain amino acid aminotransferase: ilvE, datA.

Isoleucine biosynthesis, pyruvate => 2-oxobutanoate (module M00535, complete in this genome):
1) Pyruvate => (R)-2-Methylmalate. Acetyl-CoA + Pyruvate + H2O <=> (R)-2-Methylmalate + CoA (R07399, EC 2.3.3.21). Catalysed by (R)-citramalate synthase: leuA1 (ZOBELLIA_4558).
2) (R)-2-Methylmalate => 2-Methylmaleate. (R)-2-Methylmalate <=> 2-Methylmaleate + H2O (R03896, EC 4.2.1.35). Catalysed by 3-isopropylmalate/(R)-2-methylmalate dehydratase large subunit: leuC (ZOBELLIA_4556); 3-isopropylmalate/(R)-2-methylmalate dehydratase small subunit: leuD (ZOBELLIA_4557).
3) 2-Methylmaleate => D-erythro-3-Methylmalate. 2-Methylmaleate + H2O <=> D-erythro-3-Methylmalate (R03898, EC 4.2.1.35). Catalysed by 3-isopropylmalate/(R)-2-methylmalate dehydratase large subunit: leuC; 3-isopropylmalate/(R)-2-methylmalate dehydratase small subunit: leuD.
4) D-erythro-3-Methylmalate => 2-Oxobutanoate. 2-Oxobutanoate + CO2 + NADH + H+ <=> D-erythro-3-Methylmalate + NAD+ (R00994, EC 1.1.1.85). Catalysed by 3-isopropylmalate dehydrogenase: LeuB1 (ZOBELLIA_4559), LeuB2 (ZOBELLIA_4724).

Leucine biosynthesis, 2-oxoisovalerate => 2-oxoisocaproate (module M00432, complete in this genome):
1) 3-Methyl-2-oxobutanoic acid + Acetyl-CoA => alpha-Isopropylmalate. alpha-Isopropylmalate + CoA <=> Acetyl-CoA + 3-Methyl-2-oxobutanoic acid + H2O (R01213, EC 2.3.3.13). Catalysed by 2-isopropylmalate synthase: leuA2 (ZOBELLIA_4723).
2) alpha-Isopropylmalate <=> (2R,3S)-3-Isopropylmalate. alpha-Isopropylmalate <=> 2-Isopropylmaleate + H2O (R03968, EC 4.2.1.33). Catalysed by 3-isopropylmalate/(R)-2-methylmalate dehydratase large subunit: leuC; 3-isopropylmalate/(R)-2-methylmalate dehydratase small subunit: leuD. Then: (2R,3S)-3-Isopropylmalate <=> 2-Isopropylmaleate + H2O (R04001, EC 4.2.1.33). Catalysed by 3-isopropylmalate/(R)-2-methylmalate dehydratase large subunit: leuC; 3-isopropylmalate/(R)-2-methylmalate dehydratase small subunit: leuD.
3) (2R,3S)-3-Isopropylmalate => 4-Methyl-2-oxopentanoate. (2R,3S)-3-Isopropylmalate + NAD+ <=> (2S)-2-Isopropyl-3-oxosuccinate + NADH + H+ (R04426, EC 1.1.1.85). Catalysed by 3-isopropylmalate dehydrogenase: LeuB1, LeuB2. Then: 4-Methyl-2-oxopentanoate + CO2 <=> (2S)-2-Isopropyl-3-oxosuccinate (R01652). Non-enzymatic.

Further reactions:
L-Threonine => 2-Oxobutanoate. L-Threonine <=> 2-Oxobutanoate + Ammonia (R00996, EC 4.3.1.19). Catalysed by threonine dehydratase: SrrA (ZOBELLIA_2564), ilvA (ZOBELLIA_4566).
L-Leucine <=> 4-Methyl-2-oxopentanoate. L-Leucine + 2-Oxoglutarate <=> 4-Methyl-2-oxopentanoate + L-Glutamate (R01090, EC 2.6.1.42). Catalysed by branched-chain amino acid aminotransferase: ilvE, datA.

Modules complete in this genome:
Valine/isoleucine biosynthesis, pyruvate => valine / 2-oxobutanoate => isoleucine (M00019)
Isoleucine biosynthesis, pyruvate => 2-oxobutanoate (M00535)
Isoleucine biosynthesis, threonine => 2-oxobutanoate => isoleucine (M00570)
Leucine biosynthesis, 2-oxoisovalerate => 2-oxoisocaproate (M00432)
